# Porphyrin metabolism - Parasaccharibacter sp. TMW 2.1888
KEGG pathway parz00860
Organism: Parasaccharibacter sp. TMW 2.1888 (Prokaryotes > Bacteria > Alphaproteobacteria > Parasaccharibacter)
Genes are placed on KEGG's reference pathway by orthology. The organism may not use every step.
Class: Metabolism > Metabolism of cofactors and vitamins

## Heme biosynthesis, plants and bacteria, glutamate => heme (module M00121, partly present)
Step 1: L-Glutamate => L-Glutamyl-tRNA(Glu). tRNA(Glu) + L-Glutamate + ATP <=> L-Glutamyl-tRNA(Glu) + Diphosphate + AMP (R05578, EC 6.1.1.17). Catalysed by glutamyl-tRNA synthetase: DTQ13_06320, DTQ13_07280.
Step 2: L-Glutamyl-tRNA(Glu) => (S)-4-Amino-5-oxopentanoate. Reaction R04109. No gene is listed for this step.
Step 3: (S)-4-Amino-5-oxopentanoate => 5-Aminolevulinate. Reaction R02272. No gene is listed for this step.
Step 4: 5-Aminolevulinate => Porphobilinogen. 2 5-Aminolevulinate <=> Porphobilinogen + 2 H2O (R00036, EC 4.2.1.24). Catalysed by porphobilinogen synthase: DTQ13_08415.
Step 5: Porphobilinogen => Hydroxymethylbilane. 4 Porphobilinogen + H2O <=> Hydroxymethylbilane + 4 Ammonia (R00084, EC 2.5.1.61). Catalysed by hydroxymethylbilane synthase: DTQ13_07790.
Step 6: Hydroxymethylbilane => Uroporphyrinogen III. Hydroxymethylbilane <=> Uroporphyrinogen III + H2O (R03165, EC 4.2.1.75). Catalysed by uroporphyrinogen-III synthase: DTQ13_07795.
Step 7: Uroporphyrinogen III => Coproporphyrinogen III. Uroporphyrinogen III <=> Coproporphyrinogen III + 4 CO2 (R03197, EC 4.1.1.37). Catalysed by uroporphyrinogen decarboxylase: DTQ13_04155.
Step 8: Coproporphyrinogen III => Protoporphyrinogen IX. Coproporphyrinogen III + Oxygen <=> Protoporphyrinogen IX + 2 CO2 + 2 H2O (R03220, EC 1.3.3.3). Catalysed by coproporphyrinogen III oxidase: DTQ13_07845. Alternatively: Coproporphyrinogen III + 2 S-Adenosyl-L-methionine <=> Protoporphyrinogen IX + 2 CO2 + 2 L-Methionine + 2 5'-Deoxyadenosine (R06895, EC 1.3.98.3). Catalysed by oxygen-independent coproporphyrinogen III oxidase: hemN (DTQ13_08205).
Step 9: Protoporphyrinogen IX => Protoporphyrin. Protoporphyrinogen IX + 3 Acceptor <=> Protoporphyrin + 3 Reduced acceptor (R12605, EC 1.3.99.-). Catalysed by protoporphyrinogen IX oxidase: hemJ (DTQ13_04145).
Step 10: Protoporphyrin => Heme. Protoporphyrin + Fe2+ <=> Heme + 2 H+ (R00310, EC 4.98.1.1). Catalysed by protoporphyrin/coproporphyrin ferrochelatase: DTQ13_05590.

## Siroheme biosynthesis, glutamyl-tRNA => siroheme (module M00846, partly present)
Step 1: L-Glutamyl-tRNA(Glu) => (S)-4-Amino-5-oxopentanoate. Reaction R04109. No gene is listed for this step.
Step 2: (S)-4-Amino-5-oxopentanoate => 5-Aminolevulinate. Reaction R02272. No gene is listed for this step.
Step 3: 5-Aminolevulinate => Porphobilinogen. Reaction R00036 (DTQ13_08415), as in step 4 of module M00121.
Step 4: Porphobilinogen => Hydroxymethylbilane. Reaction R00084 (DTQ13_07790), as in step 5 of module M00121.
Step 5: Hydroxymethylbilane => Uroporphyrinogen III. Reaction R03165 (DTQ13_07795), as in step 6 of module M00121.
Step 6: Uroporphyrinogen III => Precorrin 2. 2 S-Adenosyl-L-methionine + Uroporphyrinogen III <=> 2 S-Adenosyl-L-homocysteine + Precorrin 2 (R03194, EC 2.1.1.107). Catalysed by uroporphyrin-III C-methyltransferase / precorrin-2 dehydrogenase / sirohydrochlorin ferrochelatase: cobA (DTQ13_05095).
Step 7: Precorrin 2 => Sirohydrochlorin. Precorrin 2 + NAD+ <=> Sirohydrochlorin + NADH + H+ (R03947, EC 1.3.1.76). Catalysed by uroporphyrin-III C-methyltransferase / precorrin-2 dehydrogenase / sirohydrochlorin ferrochelatase: cobA.
Step 8: Sirohydrochlorin => Siroheme. Siroheme + 2 H+ <=> Fe2+ + Sirohydrochlorin (R02864, EC 4.99.1.4). Catalysed by uroporphyrin-III C-methyltransferase / precorrin-2 dehydrogenase / sirohydrochlorin ferrochelatase: cobA.

## Further reactions
- Hydrogenobyrinate a,c diamide => Cob(II)yrinate a,c diamide. Hydrogenobyrinate a,c diamide + Cobalt ion + ATP + H2O <=> Cob(II)yrinate a,c diamide + Orthophosphate + ADP + H+ (R05227, EC 6.6.1.2). Catalysed by cobaltochelatase CobS: DTQ13_00650; cobaltochelatase CobT: DTQ13_00655.
- N1-(5-Phospho-alpha-D-ribosyl)-5,6-dimethylbenzimidazole => alpha-Ribazole. N1-(5-Phospho-alpha-D-ribosyl)-5,6-dimethylbenzimidazole + H2O <=> alpha-Ribazole + Orthophosphate (R04594, EC 3.1.3.73). Catalysed by alpha-ribazole phosphatase: DTQ13_04205.
- Coproporphyrin III => Fe-coproporphyrin III. Fe-coproporphyrin III + 2 H+ <=> Coproporphyrin III + Fe2+ (R11329, EC 4.99.1.9). Catalysed by protoporphyrin/coproporphyrin ferrochelatase: DTQ13_05590.
- Glycine => 5-Aminolevulinate. Succinyl-CoA + Glycine <=> 5-Aminolevulinate + CoA + CO2 (R00830, EC 2.3.1.37). Catalysed by 5-aminolevulinate synthase: hemA (DTQ13_06590).
- Uroporphyrinogen I => Coproporphyrinogen I. Uroporphyrinogen I <=> Coproporphyrinogen I + 4 CO2 (R04972, EC 4.1.1.37). Catalysed by uroporphyrinogen decarboxylase: DTQ13_04155.
- Fe2+ => Fe3+. Oxygen + 4 Fe2+ + 4 H+ <=> 4 Fe3+ + 2 H2O (R00078, EC 1.16.3.1). Catalysed by bacterioferritin: bfr (DTQ13_08920).
- Heme => Heme O. Heme + H2O + trans,trans-Farnesyl diphosphate <=> Heme O + Diphosphate (R07411, EC 2.5.1.141). Catalysed by heme o synthase: DTQ13_07710.
